Chorismate biosynthesis in Limimaricola cinnabarinus LL-001

Class: Metabolic intermediate biosynthesis. Proteins placed by automatic annotation (unreviewed entries).

Sub-pathway: chorismate from D-erythrose 4-phosphate and phosphoenolpyruvate
Step 2 of 7: 3-dehydroquinate synthase (EC 4.2.3.4). Genes: aroB (MBELCI_1043, U2YJG3)
  7-phospho-2-dehydro-3-deoxy-D-arabino-heptonate = 3-dehydroquinate + phosphate [RHEA:21968]
Step 3 of 7: 3-dehydroquinate dehydratase (EC 4.2.1.10). Genes: aroQ (MBELCI_3599, U2Z908)
  3-dehydroquinate = 3-dehydroshikimate + H2O [RHEA:21096]
Step 4 of 7: shikimate dehydrogenase (NADP(+)) (EC 1.1.1.25). Genes: aroE (MBELCI_2296, U3AEY1)
  shikimate + NADP(+) = 3-dehydroshikimate + NADPH + H(+) [RHEA:17737]
Step 5 of 7: shikimate kinase (EC 2.7.1.71). Genes: aroK (MBELCI_1042, U2Z0V1)
  shikimate + ATP = 3-phosphoshikimate + ADP + H(+) [RHEA:13121]
Step 6 of 7: 3-phosphoshikimate 1-carboxyvinyltransferase (EC 2.5.1.19). Genes: aroA (MBELCI_0536, U3A9Z2)
  3-phosphoshikimate + phosphoenolpyruvate = 5-O-(1-carboxyvinyl)-3-phosphoshikimate + phosphate [RHEA:21256]
Step 7 of 7: chorismate synthase (EC 4.2.3.5). Genes: aroC (MBELCI_0843, U2YJ16)
  5-O-(1-carboxyvinyl)-3-phosphoshikimate = chorismate + phosphate [RHEA:21020]
